L-kynurenine degradation in Flavobacterium limicola

Class: Amino-acid degradation. Proteins placed by automatic annotation (unreviewed entries).

Sub-pathway: L-alanine and anthranilate from L-kynurenine
Step 1 of 1: kynureninase (EC 3.7.1.3). Genes: kynU (BC952_0024, A0A495S3M1)
  L-kynurenine + H2O = anthranilate + L-alanine + H(+) [RHEA:16813]
  3-hydroxy-L-kynurenine + H2O = 3-hydroxyanthranilate + L-alanine + H(+) [RHEA:25143]
